Organism: Nitrosotalea devaniterrae. Proteins placed by automatic annotation (unreviewed entries).

Sub-pathway: UDP from UMP (UMPK route)
Step 1 of 1: UMP kinase (EC 2.7.4.22). Genes: pyrH (NDEV_2014, A0A128A5Z8)
  UMP + ATP = UDP + ADP [RHEA:24400]

Sub-pathway: CTP from UDP
Step 2 of 2: CTP synthase (glutamine hydrolyzing) (EC 6.3.4.2). Genes: pyrG (NDEV_1134, A0A128A3H6)
  UTP + L-glutamine + ATP + H2O = CTP + L-glutamate + ADP + phosphate + 2 H(+) [RHEA:26426]
  L-glutamine + H2O = L-glutamate + NH4(+) [RHEA:15889]
  UTP + NH4(+) + ATP = CTP + ADP + phosphate + 2 H(+) [RHEA:16597]

Pathway: CTP biosynthesis via de novo pathway (pyrimidine metabolism) in Nitrosotalea devaniterrae.
